Organism: Solanum lycopersicum
Source: MapMan bin assignment (MapMan store resource 539)

Genes assigned to this bin (3):
- LOC101253486 (paired amphipathic helix protein Sin3-like 4)
- LOC101261776 (paired amphipathic helix protein Sin3-like 2)
- LOC101264278 (paired amphipathic helix protein Sin3-like 2)

MapMan bin: Chromatin organisation > post-translational histone modification > histone acetylation > HD1-type histone deacetylase family > class-I histone deacetylase activities > SNL-HDA19 histone deacetylase complex > key scaffold component SNL
Identifier: 12.3.2.3.1.2.2
Parent bin: Chromatin organisation > post-translational histone modification > histone acetylation > HD1-type histone deacetylase family > class-I histone deacetylase activities > SNL-HDA19 histone deacetylase complex
